Pyruvate metabolism - Treponema primitia
KEGG pathway tpi00620
Organism: Treponema primitia (Prokaryotes > Bacteria > Spirochaetota > Treponema)
Genes are placed on KEGG's reference pathway by orthology. The organism may not use every step.
Class: Metabolism > Carbohydrate metabolism

Pyruvate oxidation, pyruvate => acetyl-CoA (module M00307, complete in this genome)
(1) Pyruvate + Thiamin diphosphate => 2-(alpha-Hydroxyethyl)thiamine diphosphate. Reaction R00014. No gene is listed for this step.
(2) 2-(alpha-Hydroxyethyl)thiamine diphosphate + Enzyme N6-(lipoyl)lysine => [Dihydrolipoyllysine-residue acetyltransferase] S-acetyldihydrolipoyllysine + Thiamin diphosphate. Reaction R03270. No gene is listed for this step.
(3) [Dihydrolipoyllysine-residue acetyltransferase] S-acetyldihydrolipoyllysine <=> Acetyl-CoA + Enzyme N6-(dihydrolipoyl)lysine. Reaction R02569. No gene is listed for this step.
* Alternative to steps 1-3: Pyruvate => Acetyl-CoA. Pyruvate + CoA + NAD+ <=> Acetyl-CoA + CO2 + NADH + H+ (R00209, EC 1.2.1.104). Catalysed by dihydrolipoyl dehydrogenase: TREPR_3835. Alternatively: 2 Reduced ferredoxin + Acetyl-CoA + CO2 + 2 H+ <=> 2 Oxidized ferredoxin + Pyruvate + CoA (R01196, EC 1.2.7.1, 1.2.7.11). Catalysed by 2-oxoglutarate/2-oxoacid ferredoxin oxidoreductase subunit alpha: vorB (TREPR_3421); 2-oxoglutarate/2-oxoacid ferredoxin oxidoreductase subunit beta: TREPR_3420; pyruvate-ferredoxin/flavodoxin oxidoreductase: nifJ (TREPR_1990). Alternatively: Pyruvate + CoA + Oxidized flavodoxin <=> Acetyl-CoA + CO2 + Reduced flavodoxin (R10866, EC 1.2.8.1). Catalysed by pyruvate-ferredoxin/flavodoxin oxidoreductase: nifJ.
(4) Enzyme N6-(dihydrolipoyl)lysine <=> Enzyme N6-(lipoyl)lysine. Enzyme N6-(dihydrolipoyl)lysine + NAD+ <=> Enzyme N6-(lipoyl)lysine + NADH + H+ (R07618, EC 1.8.1.4). Catalysed by dihydrolipoyl dehydrogenase: TREPR_3835.

Phosphate acetyltransferase-acetate kinase pathway, acetyl-CoA => acetate (module M00579, complete in this genome)
(1) Acetyl-CoA <=> Acetyl phosphate. Acetyl-CoA + Orthophosphate <=> CoA + Acetyl phosphate (R00230, EC 2.3.1.8). Catalysed by phosphate acetyltransferase: pta (TREPR_1841).
(2) Acetyl phosphate <=> Acetate. ATP + Acetate <=> ADP + Acetyl phosphate (R00315, EC 2.7.2.1). Catalysed by acetate kinase: ackA (TREPR_1176).

Further reactions
* Pyruvate <=> Phosphoenolpyruvate. ATP + Pyruvate + Orthophosphate <=> AMP + Phosphoenolpyruvate + Diphosphate (R00206, EC 2.7.9.1). Catalysed by pyruvate, orthophosphate dikinase: TREPR_1839, ppdK (TREPR_2255).
* Phosphoenolpyruvate => Pyruvate. ATP + Pyruvate <=> ADP + Phosphoenolpyruvate (R00200, EC 2.7.1.40). Catalysed by pyruvate kinase: pyk (TREPR_0649).
* Acetyl phosphate => Acetate. Acetyl phosphate + H2O <=> Acetate + Orthophosphate (R00317, EC 3.6.1.7). Catalysed by acylphosphatase: TREPR_0734.
* Acetate <=> Acetyl adenylate. ATP + Acetate <=> Diphosphate + Acetyl adenylate (R00316, EC 6.2.1.1). Catalysed by acetyl-CoA synthetase: TREPR_0157, TREPR_1800.
* Acetyl adenylate <=> Acetyl-CoA. Acetyl adenylate + CoA <=> AMP + Acetyl-CoA (R00236, EC 6.2.1.1). Catalysed by acetyl-CoA synthetase: TREPR_0157, TREPR_1800.
* (S)-Malate <=> Pyruvate. (S)-Malate + NAD+ <=> Pyruvate + CO2 + NADH + H+ (R00214, EC 1.1.1.38). Catalysed by malate dehydrogenase (oxaloacetate-decarboxylating): TREPR_0393.
* Acetyl-CoA => Malonyl-CoA. ATP + Acetyl-CoA + HCO3- <=> ADP + Orthophosphate + Malonyl-CoA (R00742, EC 6.4.1.2). Catalysed by acetyl-CoA carboxylase, biotin carboxylase subunit: TREPR_1270; acetyl-CoA carboxylase carboxyl transferase subunit alpha: accA_1 (TREPR_1268), accA_2 (TREPR_0988); acetyl-CoA carboxylase carboxyl transferase subunit beta: accD_1 (TREPR_1269), accD_2 (TREPR_0989); acetyl-CoA carboxylase biotin carboxyl carrier protein: TREPR_1271.
* Acetyl-CoA => alpha-Isopropylmalate. alpha-Isopropylmalate + CoA <=> Acetyl-CoA + 3-Methyl-2-oxobutanoic acid + H2O (R01213, EC 2.3.3.13). Catalysed by 2-isopropylmalate synthase: leuA (TREPR_0981), TREPR_0980, TREPR_2880.
* Phosphoenolpyruvate => Pyruvate. Nucleoside triphosphate + Pyruvate <=> NDP + Phosphoenolpyruvate (R02320, EC 2.7.1.40). Catalysed by pyruvate kinase: pyk.
* Oxaloacetate <=> Phosphoenolpyruvate. GTP + Oxaloacetate <=> GDP + Phosphoenolpyruvate + CO2 (R00431, EC 4.1.1.32). Catalysed by phosphoenolpyruvate carboxykinase (GTP): TREPR_3050.
* Oxaloacetate <=> Phosphoenolpyruvate. ITP + Oxaloacetate <=> IDP + Phosphoenolpyruvate + CO2 (R00726, EC 4.1.1.32). Catalysed by phosphoenolpyruvate carboxykinase (GTP): TREPR_3050.
* Oxaloacetate => Pyruvate. Oxaloacetate + 2 Sodium cation <=> Pyruvate + CO2 + 2 Sodium cation (R12212, EC 7.2.4.2). Catalysed by oxaloacetate decarboxylase (Na+ extruding) subunit alpha: oadA (TREPR_1676); oxaloacetate decarboxylase (Na+ extruding) subunit gamma: TREPR_1677; carboxybiotin decarboxylase: TREPR_1675.
* (S)-Malate <=> Fumarate. (S)-Malate <=> Fumarate + H2O (R01082, EC 4.2.1.2). Catalysed by fumarate hydratase subunit alpha: ttdA (TREPR_1306); fumarate hydratase subunit beta: fumB (TREPR_1307).
* (S)-Lactate <=> (R)-Lactate (R01450, EC 5.1.2.1). Catalysed by lactate racemase: TREPR_0391.
* Acetaldehyde <=> Acetyl-CoA. Acetaldehyde + CoA + NAD+ <=> Acetyl-CoA + NADH + H+ (R00228, EC 1.2.1.10). Catalysed by acetaldehyde dehydrogenase / alcohol dehydrogenase: TREPR_3297; acetaldehyde dehydrogenase: TREPR_1323.
* Ethanol <=> Acetaldehyde. Ethanol + NAD+ <=> Acetaldehyde + NADH + H+ (R00754, EC 1.1.1.1). Catalysed by acetaldehyde dehydrogenase / alcohol dehydrogenase: TREPR_3297.
* (R)-S-Lactoylglutathione => (R)-Lactate. (R)-S-Lactoylglutathione + H2O <=> Glutathione + (R)-Lactate (R01736, EC 3.1.2.6). Catalysed by hydroxyacylglutathione hydrolase: TREPR_3562, TREPR_2238.

Modules complete in this genome
* Phosphate acetyltransferase-acetate kinase pathway, acetyl-CoA => acetate (M00579)
* Pyruvate oxidation, pyruvate => acetyl-CoA (M00307)
